# Cyanoamino acid metabolism - Pseudolysobacter antarcticus
KEGG pathway xbc00460
Organism: Pseudolysobacter antarcticus (Prokaryotes > Bacteria > other Gammaproteobacteria > Pseudolysobacter)
Genes are placed on KEGG's reference pathway by orthology. The organism may not use every step.
Only part of this genome's gene assignments is listed here.
Class: Metabolism > Metabolism of other amino acids

Reactions:
- L-Asparagine => L-Aspartate. L-Asparagine + H2O <=> L-Aspartate + Ammonia (R00485, EC 3.5.1.1). Catalysed by L-asparaginase: ELE36_15270; L-asparaginase / beta-aspartyl-peptidase: ELE36_15835.
- 3-Cyano-L-alanine => gamma-Glutamyl-beta-cyanoalanine. 3-Cyano-L-alanine + L-Glutamate <=> gamma-Glutamyl-beta-cyanoalanine + H2O (R03970, EC 2.3.2.2). Catalysed by gamma-glutamyltranspeptidase / glutathione hydrolase: ggt (ELE36_15720).
- 3-Aminopropiononitrile => gamma-Glutamyl-beta-aminopropiononitrile. 3-Aminopropiononitrile + L-Glutamate <=> gamma-Glutamyl-beta-aminopropiononitrile + H2O (R03971, EC 2.3.2.2). Catalysed by gamma-glutamyltranspeptidase / glutathione hydrolase: ggt.
- Dhurrin => (S)-4-Hydroxymandelonitrile. Dhurrin + H2O <=> (S)-4-Hydroxymandelonitrile + beta-D-Glucose (R10035, EC 3.2.1.21). Catalysed by beta-glucosidase: ELE36_04705, ELE36_10660.
- Glycine <=> L-Serine. 5,10-Methylenetetrahydrofolate + Glycine + H2O <=> Tetrahydrofolate + L-Serine (R00945, EC 2.1.2.1). Catalysed by glycine hydroxymethyltransferase: ELE36_03560.
- Prunasin => Mandelonitrile. Prunasin + H2O <=> Mandelonitrile + D-Glucose (R02558, EC 3.2.1.21). Catalysed by beta-glucosidase: ELE36_04705, ELE36_10660.
- Amygdalin => Prunasin. Prunasin + D-Glucose <=> Amygdalin + H2O (R02985, EC 3.2.1.21). Catalysed by beta-glucosidase: ELE36_04705, ELE36_10660.
- Lotaustralin => (2R)-2-Hydroxy-2-methylbutanenitrile. Lotaustralin + H2O <=> (2R)-2-Hydroxy-2-methylbutanenitrile + beta-D-Glucose (R10039, EC 3.2.1.21). Catalysed by beta-glucosidase: ELE36_04705, ELE36_10660.
- Linamarin => Acetone cyanohydrin. Linamarin + H2O <=> Acetone cyanohydrin + beta-D-Glucose (R10040, EC 3.2.1.21). Catalysed by beta-glucosidase: ELE36_04705, ELE36_10660.
